Organism: Eucalyptus grandis
Source: MapMan bin assignment (MapMan 3, Phytozome 201)

Genes assigned to this bin (1):
- glutamine

MapMan bin: N-metabolism > ammonia metabolism
Identifier: 12.2.1003
Parent bin: N-metabolism > ammonia metabolism
